Protein homeostasis > protein quality control > ER Quality Control (ERQC) machinery > calnexin/calreticulin chaperone system > alpha-1,2 mannosidase (MNS)
Punica granatum, MapMan bin assignment (PLAZA 5.0)

Identifier: 19.1.1.1.3
Parent bin: Protein homeostasis > protein quality control > ER Quality Control (ERQC) machinery > calnexin/calreticulin chaperone system

Genes assigned to this bin (1):
- PGR083G0321
